# Cellular respiration > oxidative phosphorylation > NADH dehydrogenase complex > non-core modules > alpha subcomplex > component NDUFA5

Organism: Actinidia chinensis
Source: MapMan bin assignment (PLAZA 5.0)

Genes assigned to this bin (3):
- Actinidia03142
- Actinidia08590
- Actinidia31844

Identifier: 2.4.1.4.1.4
Parent bin: Cellular respiration > oxidative phosphorylation > NADH dehydrogenase complex > non-core modules > alpha subcomplex
